Glycerolipid metabolism in Lepisosteus oculatus

Class: Lipid metabolism. Proteins placed by automatic annotation (unreviewed entries).

Member: diacylglycerol kinase (ATP) (EC 2.7.1.107). Genes: ENSLOCG00000012108.1 (W5N2P4)
  a 1,2-diacyl-sn-glycerol + ATP = a 1,2-diacyl-sn-glycero-3-phosphate + ADP + H(+) [RHEA:10272]
  1,2-di-(9Z-octadecenoyl)-sn-glycerol + ATP = 1,2-di-(9Z-octadecenoyl)-sn-glycero-3-phosphate + ADP + H(+) [RHEA:40327]
Member: diacylglycerol kinase (ATP) (EC 2.7.1.107). Genes: ENSLOCG00000017111.1 (W5NKI8)
  a 1,2-diacyl-sn-glycerol + ATP = a 1,2-diacyl-sn-glycero-3-phosphate + ADP + H(+) [RHEA:10272]
  1,2-di-(9Z-octadecenoyl)-sn-glycerol + ATP = 1,2-di-(9Z-octadecenoyl)-sn-glycero-3-phosphate + ADP + H(+) [RHEA:40327]
  1-octadecanoyl-2-(5Z,8Z,11Z,14Z-eicosatetraenoyl)-sn-glycerol + ATP = 1-octadecanoyl-2-(5Z,8Z,11Z,14Z-eicosatetraenoyl)-sn-glycero-3-phosphate + ADP + H(+) [RHEA:40323]
Member: diacylglycerol kinase (ATP) (EC 2.7.1.107). Genes: ENSLOCG00000011246.1 (W5MZM3)
  a 1,2-diacyl-sn-glycerol + ATP = a 1,2-diacyl-sn-glycero-3-phosphate + ADP + H(+) [RHEA:10272]
  1,2-di-(9Z-octadecenoyl)-sn-glycerol + ATP = 1,2-di-(9Z-octadecenoyl)-sn-glycero-3-phosphate + ADP + H(+) [RHEA:40327]
  1-octadecanoyl-2-(5Z,8Z,11Z,14Z-eicosatetraenoyl)-sn-glycerol + ATP = 1-octadecanoyl-2-(5Z,8Z,11Z,14Z-eicosatetraenoyl)-sn-glycero-3-phosphate + ADP + H(+) [RHEA:40323]
  1,2-didecanoyl-sn-glycerol + ATP = 1,2-didecanoyl-sn-glycero-3-phosphate + ADP + H(+) [RHEA:43428]
Member: diacylglycerol kinase (ATP) (EC 2.7.1.107). Genes: ENSLOCG00000013841.1 (W5N8W4)
  a 1,2-diacyl-sn-glycerol + ATP = a 1,2-diacyl-sn-glycero-3-phosphate + ADP + H(+) [RHEA:10272]
  1,2-di-(9Z-octadecenoyl)-sn-glycerol + ATP = 1,2-di-(9Z-octadecenoyl)-sn-glycero-3-phosphate + ADP + H(+) [RHEA:40327]
  1-octadecanoyl-2-(9Z,12Z)-octadecadienoyl-sn-glycerol + ATP = 1-octadecanoyl-2-(9Z,12Z-octadecadienoyl)-sn-glycero-3-phosphate + ADP + H(+) [RHEA:40339]
  1-eicosanoyl-2-(5Z,8Z,11Z,14Z)-eicosatetraenoyl-sn-glycerol + ATP = 1-eicosanoyl-2-(5Z,8Z,11Z,14Z)-eicosatetraenoyl-sn-glycero-3-phosphate + ADP + H(+) [RHEA:40331]
  1,2-di-(5Z,8Z,11Z,14Z)-eicosatetraenoyl-sn-glycerol + ATP = 1,2-di-(5Z,8Z,11Z,14Z)-eicosatetraenoyl-sn-glycero-3-phosphate + ADP + H(+) [RHEA:40351]
  1-hexadecanoyl-2-(5Z,8Z,11Z,14Z-eicosatetraenoyl)-sn-glycerol + ATP = 1-hexadecanoyl-2-(5Z,8Z,11Z,14Z-eicosatetraenoyl)-sn-glycero-3-phosphate + ADP + H(+) [RHEA:40335]
  1,2-di-(9Z,12Z-octadecadienoyl)-sn-glycerol + ATP = 1,2-di-(9Z,12Z-octadecadienoyl)-sn-glycero-3-phosphate + ADP + H(+) [RHEA:40355]
Member: diacylglycerol kinase (ATP) (EC 2.7.1.107); ceramide kinase (EC 2.7.1.138); acylglycerol kinase (EC 2.7.1.94). Genes: ENSLOCG00000016598.1 (W5NIP2)
  a 1,2-diacyl-sn-glycerol + ATP = a 1,2-diacyl-sn-glycero-3-phosphate + ADP + H(+) [RHEA:10272]
  1,2-di-(9Z-octadecenoyl)-sn-glycerol + ATP = 1,2-di-(9Z-octadecenoyl)-sn-glycero-3-phosphate + ADP + H(+) [RHEA:40327]
  1-(9Z-octadecenoyl)-sn-glycerol + ATP = 1-(9Z-octadecenoyl)-sn-glycero-3-phosphate + ADP + H(+) [RHEA:41079]
  a 2-acylglycerol + ATP = a 2-acyl-sn-glycerol 3-phosphate + ADP + H(+) [RHEA:39847]
  1-hexadecanoyl-sn-glycerol + ATP = 1-hexadecanoyl-sn-glycero-3-phosphate + ADP + H(+) [RHEA:43308]
  N-(hexanoyl)sphing-4-enine + ATP = N-hexanoylsphing-4-enine 1-phosphate + ADP + H(+) [RHEA:43312]
  2-(5Z,8Z,11Z,14Z-eicosatetraenoyl)-glycerol + ATP = 2-(5Z,8Z,11Z,14Z-eicosatetraenoyl)-sn-glycero-3-phosphate + ADP + H(+) [RHEA:43316]
  an N-acylsphing-4-enine + ATP = an N-acylsphing-4-enine 1-phosphate + ADP + H(+) [RHEA:17929]
  a monoacylglycerol + ATP = a monoacyl-sn-glycero-3-phosphate + ADP + H(+) [RHEA:19293]
  a 1-acyl-sn-glycerol + ATP = a 1-acyl-sn-glycero-3-phosphate + ADP + H(+) [RHEA:33747]
  1-(5Z,8Z,11Z,14Z-eicosatetraenoyl)-sn-glycerol + ATP = 1-(5Z,8Z,11Z,14Z-eicosatetraenoyl)-sn-glycero-3-phosphate + ADP + H(+) [RHEA:43328]
Member: diacylglycerol O-acyltransferase (EC 2.3.1.20); retinol O-fatty-acyltransferase (EC 2.3.1.76). Genes: ENSLOCG00000007601.1 (W5MLG8)
  1,2-di-(9Z-octadecenoyl)-sn-glycerol + hexadecanoyl-CoA = 1,2-di-(9Z)-octadecenoyl-3-hexadecanoyl-sn-glycerol + CoA [RHEA:38163]
  1-O-(9Z-octadecyl)-3-(9Z-octadecenoyl)-glycerol + (9Z)-octadecenoyl-CoA = 1-O-(9Z-octadecenyl)-2,3-di-(9Z-octadecenoyl)glycerol + CoA [RHEA:55344]
  2-(9Z-octadecenoyl)-glycerol + (9Z)-octadecenoyl-CoA = 1,2-di-(9Z-octadecenoyl)-sn-glycerol + CoA [RHEA:37911]
  1-(9Z-octadecenoyl)-glycerol + (9Z)-octadecenoyl-CoA = 1,2-di-(9Z-octadecenoyl)-glycerol + CoA [RHEA:37915]
  1-O-(9Z-octadecenyl)-glycerol + (9Z)-octadecenoyl-CoA = 1-O-(9Z-octadecyl)-3-(9Z-octadecenoyl)-glycerol + CoA [RHEA:55340]
  an acyl-CoA + a 1,2-diacyl-sn-glycerol = a triacyl-sn-glycerol + CoA [RHEA:10868]
  2,3-di-(9Z)-octadecenoyl-sn-glycerol + (9Z)-octadecenoyl-CoA = 1,2,3-tri-(9Z-octadecenoyl)-glycerol + CoA [RHEA:38439]
  13-cis-retinol + hexadecanoyl-CoA = 13-cis-retinyl hexadecanoate + CoA [RHEA:55296]
  2-(9Z-octadecenoyl)-glycerol + hexadecanoyl-CoA = 1-hexadecanoyl-2-(9Z-octadecenoyl)-sn-glycerol + CoA [RHEA:38071]
  hexadecane-1,2-diol + hexadecanoyl-CoA = 2-hydroxyhexadecyl hexadecanoate + CoA [RHEA:38171]
  all-trans-retinol + an acyl-CoA = an all-trans-retinyl ester + CoA [RHEA:11488]
  all-trans-retinol + hexadecanoyl-CoA = all-trans-retinyl hexadecanoate + CoA [RHEA:38175]
  1,2-di-(9Z-octadecenoyl)-glycerol + (9Z)-octadecenoate + H(+) = 1,2,3-tri-(9Z-octadecenoyl)-glycerol + H2O [RHEA:38379]
  hexadecan-1-ol + hexadecanoyl-CoA = hexadecyl hexadecanoate + CoA [RHEA:38167]
  1,2-di-(9Z-octadecenoyl)-sn-glycerol + (9Z)-octadecenoyl-CoA = 1,2,3-tri-(9Z-octadecenoyl)-glycerol + CoA [RHEA:38219]
  hexadecane-1,2-diol + 2 hexadecanoyl-CoA = 1,2-O,O-dihexadecanoyl-1,2-hexadecanediol + 2 CoA [RHEA:38211]
  1,3-di-(9Z-octadecenoyl)-glycerol + (9Z)-octadecenoyl-CoA = 1,2,3-tri-(9Z-octadecenoyl)-glycerol + CoA [RHEA:38435]
  1-octadecanoyl-2-(5Z,8Z,11Z,14Z-eicosatetraenoyl)-sn-glycerol + (9Z)-octadecenoyl-CoA = 1-octadecanoyl-2-(5Z,8Z,11Z,14Z)-eicosatetraenoyl-3-(9Z)-octadecenoyl-sn-glycerol + CoA [RHEA:38307]
Member: diacylglycerol kinase (ATP) (EC 2.7.1.107). Genes: ENSLOCG00000003539.1 (W5M733), ENSLOCG00000005796.1 (W5MF59), ENSLOCG00000009226.1 (W5MSB3), ENSLOCG00000014305.1 (W5NAG7)
  1,2-di-(9Z-octadecenoyl)-sn-glycerol + ATP = 1,2-di-(9Z-octadecenoyl)-sn-glycero-3-phosphate + ADP + H(+) [RHEA:40327]
  a 1,2-diacyl-sn-glycerol + ATP = a 1,2-diacyl-sn-glycero-3-phosphate + ADP + H(+) [RHEA:10272]
Member: diacylglycerol kinase (ATP) (EC 2.7.1.107); alkylglycerol kinase (EC 2.7.1.93). Genes: ENSLOCG00000005570.1 (W5MED5)
  1,2-di-(9Z-octadecenoyl)-sn-glycerol + ATP = 1,2-di-(9Z-octadecenoyl)-sn-glycero-3-phosphate + ADP + H(+) [RHEA:40327]
  a 1,2-diacyl-sn-glycerol + ATP = a 1,2-diacyl-sn-glycero-3-phosphate + ADP + H(+) [RHEA:10272]
  1-octadecanoyl-2-(5Z,8Z,11Z,14Z-eicosatetraenoyl)-sn-glycerol + ATP = 1-octadecanoyl-2-(5Z,8Z,11Z,14Z-eicosatetraenoyl)-sn-glycero-3-phosphate + ADP + H(+) [RHEA:40323]
  1,2-didecanoyl-sn-glycerol + ATP = 1,2-didecanoyl-sn-glycero-3-phosphate + ADP + H(+) [RHEA:43428]
  1-O-hexadecyl-2-acetyl-sn-glycerol + ATP = 1-O-hexadecyl-2-acetyl-sn-glycero-3-phosphate + ADP + H(+) [RHEA:41676]
  1-O-hexadecyl-sn-glycerol + ATP = 1-O-hexadecyl-sn-glycero-3-phosphate + ADP + H(+) [RHEA:41672]
  1-O-alkyl-2-acyl-sn-glycerol + ATP = 1-O-alkyl-2-acyl-sn-glycero-3-phosphate + ADP + H(+) [RHEA:44072]
  a 1-O-alkyl-sn-glycerol + ATP = a 1-O-alkyl-sn-glycero-3-phosphate + ADP + H(+) [RHEA:16937]
  1-O-hexadecyl-2-(5Z,8Z,11Z,14Z-eicosatetraenoyl)-sn-glycerol + ATP = 1-O-hexadecyl-2-(5Z,8Z,11Z,14Z-eicosatetraenoyl)-sn-glycero-3-phosphate + ADP + H(+) [RHEA:40403]
  1-hexadecanoyl-2-(9Z-octadecenoyl)-sn-glycerol + ATP = 1-hexadecanoyl-2-(9Z-octadecenoyl)-sn-glycero-3-phosphate + ADP + H(+) [RHEA:43416]
  1-O-hexadecyl-2-(9Z-octadecenoyl)-sn-glycerol + ATP = 1-O-hexadecyl-2-(9Z-octadecenoyl)-sn-glycero-3-phosphate + ADP + H(+) [RHEA:40407]
  1-hexadecanoyl-2-(5Z,8Z,11Z,14Z-eicosatetraenoyl)-sn-glycerol + ATP = 1-hexadecanoyl-2-(5Z,8Z,11Z,14Z-eicosatetraenoyl)-sn-glycero-3-phosphate + ADP + H(+) [RHEA:40335]
  1-eicosanoyl-2-(5Z,8Z,11Z,14Z)-eicosatetraenoyl-sn-glycerol + ATP = 1-eicosanoyl-2-(5Z,8Z,11Z,14Z)-eicosatetraenoyl-sn-glycero-3-phosphate + ADP + H(+) [RHEA:40331]
  1,2-di-(5Z,8Z,11Z,14Z)-eicosatetraenoyl-sn-glycerol + ATP = 1,2-di-(5Z,8Z,11Z,14Z)-eicosatetraenoyl-sn-glycero-3-phosphate + ADP + H(+) [RHEA:40351]
  1-octadecanoyl-2-(4Z,7Z,10Z,13Z,16Z,19Z-docosahexaenoyl)-sn-glycerol + ATP = 1-octadecanoyl-2-(4Z,7Z,10Z,13Z,16Z,19Z-docosahexaenoyl)-sn-glycero-3-phosphate + ADP + H(+) [RHEA:40359]
  1-octadecanoyl-2-(9Z-octadecenoyl)-sn-glycerol + ATP = 1-octadecanoyl-2-(9Z-octadecenoyl)-sn-glycero-3-phosphate + ADP + H(+) [RHEA:43424]
  1-(9Z-octadecenoyl)-2-hexadecanoyl-sn-glycerol + ATP = 1-(9Z)-octadecenoyl-2-hexadecanoyl-sn-glycero-3-phosphate + ADP + H(+) [RHEA:43420]
  1,2-ditetradecanoyl-sn-glycerol + ATP = 1,2-ditetradecanoyl-sn-glycero-3-phosphate + ADP + H(+) [RHEA:43444]
Member: diacylglycerol kinase (ATP) (EC 2.7.1.107); alkylglycerol kinase (EC 2.7.1.93). Genes: ENSLOCG00000004530.1 (W5MAM0)
  1,2-di-(9Z-octadecenoyl)-sn-glycerol + ATP = 1,2-di-(9Z-octadecenoyl)-sn-glycero-3-phosphate + ADP + H(+) [RHEA:40327]
  a 1,2-diacyl-sn-glycerol + ATP = a 1,2-diacyl-sn-glycero-3-phosphate + ADP + H(+) [RHEA:10272]
  1-octadecanoyl-2-(5Z,8Z,11Z,14Z-eicosatetraenoyl)-sn-glycerol + ATP = 1-octadecanoyl-2-(5Z,8Z,11Z,14Z-eicosatetraenoyl)-sn-glycero-3-phosphate + ADP + H(+) [RHEA:40323]
  1,2-didecanoyl-sn-glycerol + ATP = 1,2-didecanoyl-sn-glycero-3-phosphate + ADP + H(+) [RHEA:43428]
  1-O-alkyl-2-acyl-sn-glycerol + ATP = 1-O-alkyl-2-acyl-sn-glycero-3-phosphate + ADP + H(+) [RHEA:44072]
  1-O-hexadecyl-sn-glycerol + ATP = 1-O-hexadecyl-sn-glycero-3-phosphate + ADP + H(+) [RHEA:41672]
  1-O-hexadecyl-2-acetyl-sn-glycerol + ATP = 1-O-hexadecyl-2-acetyl-sn-glycero-3-phosphate + ADP + H(+) [RHEA:41676]
  a 1-O-alkyl-sn-glycerol + ATP = a 1-O-alkyl-sn-glycero-3-phosphate + ADP + H(+) [RHEA:16937]
  1-O-hexadecyl-2-(5Z,8Z,11Z,14Z-eicosatetraenoyl)-sn-glycerol + ATP = 1-O-hexadecyl-2-(5Z,8Z,11Z,14Z-eicosatetraenoyl)-sn-glycero-3-phosphate + ADP + H(+) [RHEA:40403]
  1-hexadecanoyl-2-(9Z-octadecenoyl)-sn-glycerol + ATP = 1-hexadecanoyl-2-(9Z-octadecenoyl)-sn-glycero-3-phosphate + ADP + H(+) [RHEA:43416]
  1-O-hexadecyl-2-(9Z-octadecenoyl)-sn-glycerol + ATP = 1-O-hexadecyl-2-(9Z-octadecenoyl)-sn-glycero-3-phosphate + ADP + H(+) [RHEA:40407]
  1,2-dihexadecanoyl-sn-glycerol + ATP = 1,2-dihexadecanoyl-sn-glycero-3-phosphate + ADP + H(+) [RHEA:63324]
  2-(9Z-octadecenoyl)-glycerol + ATP = 2-(9Z-octadecenoyl)-sn-glycero-3-phosphate + ADP + H(+) [RHEA:63328]
Member: diacylglycerol kinase (ATP) (EC 2.7.1.107); ceramide kinase (EC 2.7.1.138); acylglycerol kinase (EC 2.7.1.94). Genes: ENSLOCG00000016598.1 (W5NIP0)
  1,2-di-(9Z-octadecenoyl)-sn-glycerol + ATP = 1,2-di-(9Z-octadecenoyl)-sn-glycero-3-phosphate + ADP + H(+) [RHEA:40327]
  a 1,2-diacyl-sn-glycerol + ATP = a 1,2-diacyl-sn-glycero-3-phosphate + ADP + H(+) [RHEA:10272]
  1-(9Z-octadecenoyl)-sn-glycerol + ATP = 1-(9Z-octadecenoyl)-sn-glycero-3-phosphate + ADP + H(+) [RHEA:41079]
  1-hexadecanoyl-sn-glycerol + ATP = 1-hexadecanoyl-sn-glycero-3-phosphate + ADP + H(+) [RHEA:43308]
  N-(hexanoyl)sphing-4-enine + ATP = N-hexanoylsphing-4-enine 1-phosphate + ADP + H(+) [RHEA:43312]
  2-(5Z,8Z,11Z,14Z-eicosatetraenoyl)-glycerol + ATP = 2-(5Z,8Z,11Z,14Z-eicosatetraenoyl)-sn-glycero-3-phosphate + ADP + H(+) [RHEA:43316]
  an N-acylsphing-4-enine + ATP = an N-acylsphing-4-enine 1-phosphate + ADP + H(+) [RHEA:17929]
  a 2-acylglycerol + ATP = a 2-acyl-sn-glycerol 3-phosphate + ADP + H(+) [RHEA:39847]
  a monoacylglycerol + ATP = a monoacyl-sn-glycero-3-phosphate + ADP + H(+) [RHEA:19293]
  a 1-acyl-sn-glycerol + ATP = a 1-acyl-sn-glycero-3-phosphate + ADP + H(+) [RHEA:33747]
  1-(5Z,8Z,11Z,14Z-eicosatetraenoyl)-sn-glycerol + ATP = 1-(5Z,8Z,11Z,14Z-eicosatetraenoyl)-sn-glycero-3-phosphate + ADP + H(+) [RHEA:43328]
